CTP biosynthesis via de novo pathway in Chionis minor

Class: Pyrimidine metabolism. Proteins placed by automatic annotation (unreviewed entries).

Sub-pathway: CTP from UDP
Step 2 of 2: CTP synthase (glutamine hydrolyzing) (EC 6.3.4.2). Genes: Ctps2 (CHIMIN_R04023, A0A7K7F1K3), Ctps1 (CHIMIN_R11675, A0A7K7FGY9)
  UTP + L-glutamine + ATP + H2O = CTP + L-glutamate + ADP + phosphate + 2 H(+) [RHEA:26426]
